L-threonine biosynthesis in Methanoculleus thermophilus

Class: Amino-acid biosynthesis. Proteins placed by automatic annotation (unreviewed entries).

Sub-pathway: L-threonine from L-aspartate
Step 1 of 5: aspartate kinase (EC 2.7.2.4). Genes: SAMN04488571_105227 (A0A1G9A8T3)
  L-aspartate + ATP = 4-phospho-L-aspartate + ADP [RHEA:23776]
Step 5 of 5: threonine synthase (EC 4.2.3.1). Genes: SAMN04488571_102259 (A0A1G8Y7A3)
  O-phospho-L-homoserine + H2O = L-threonine + phosphate [RHEA:10840]

Not placed at a step:
Other members. Genes: SAMN04488571_10375 (A0A1G8YKV5), SAMN04488571_10672 (A0A1G9AHT1)
